Organism: Jonesia denitrificans DSM 20603. Proteins placed by automatic annotation (unreviewed entries).

Sub-pathway: UDP-N-acetyl-alpha-D-glucosamine from N-acetyl-alpha-D-glucosamine 1-phosphate
Step 1 of 1: UDP-N-acetylglucosamine diphosphorylase (EC 2.7.7.23); glucosamine-1-phosphate N-acetyltransferase (EC 2.3.1.157). Genes: glmU (Jden_1943, C7R025)
  N-acetyl-alpha-D-glucosamine 1-phosphate + UTP + H(+) = UDP-N-acetyl-alpha-D-glucosamine + diphosphate [RHEA:13509]
  alpha-D-glucosamine 1-phosphate + acetyl-CoA = N-acetyl-alpha-D-glucosamine 1-phosphate + CoA + H(+) [RHEA:13725]

Pathway: UDP-N-acetyl-alpha-D-glucosamine biosynthesis (nucleotide-sugar biosynthesis) in Jonesia denitrificans DSM 20603.
